Vesicle trafficking > post-Golgi trafficking > clathrin coated vesicle (CCV) machinery > AP-4 vacuole cargo adaptor complex > large subunit beta (AP4B)
Panicum hallii, MapMan bin assignment (PLAZA 5.0)

Identifier: 22.3.1.5.2
Parent bin: Vesicle trafficking > post-Golgi trafficking > clathrin coated vesicle (CCV) machinery > AP-4 vacuole cargo adaptor complex

Genes assigned to this bin (1):
- Pahal.5G237300
